Organism: Salipiger mucosus DSM 16094. Proteins placed by automatic annotation (unreviewed entries).

Member: 4-hydroxybenzoate polyprenyltransferase (EC 2.5.1.39). Genes: ubiA (Salmuc_05691, S9QJH8)
  all-trans-octaprenyl diphosphate + 4-hydroxybenzoate = 4-hydroxy-3-(all-trans-octaprenyl)benzoate + diphosphate [RHEA:27782]
Member: 2-methoxy-6-polyprenyl-1,4-benzoquinol methylase (EC 2.1.1.201); demethylmenaquinone methyltransferase (EC 2.1.1.163). Genes: ubiE (Salmuc_00920, S9QME5)
  a 2-methoxy-6-(all-trans-polyprenyl)benzene-1,4-diol + S-adenosyl-L-methionine = a 5-methoxy-2-methyl-3-(all-trans-polyprenyl)benzene-1,4-diol + S-adenosyl-L-homocysteine + H(+) [RHEA:28286]
  a 2-demethylmenaquinol + S-adenosyl-L-methionine = a menaquinol + S-adenosyl-L-homocysteine + H(+) [RHEA:42640]
Member: 3-demethylubiquinol 3-O-methyltransferase (EC 2.1.1.64); 2-polyprenyl-6-hydroxyphenol methylase (EC 2.1.1.222). Genes: ubiG (Salmuc_05223, S9S8A0)
  a 3-demethylubiquinol + S-adenosyl-L-methionine = a ubiquinol + S-adenosyl-L-homocysteine + H(+) [RHEA:44380]
  a 3-(all-trans-polyprenyl)benzene-1,2-diol + S-adenosyl-L-methionine = a 2-methoxy-6-(all-trans-polyprenyl)phenol + S-adenosyl-L-homocysteine + H(+) [RHEA:31411]
Other members. Genes: Salmuc_00921 (S9QSP3), Salmuc_01101 (S9S4P1), Salmuc_03020 (S9SA69)

Pathway: ubiquinone biosynthesis (cofactor biosynthesis) in Salipiger mucosus DSM 16094.
